Cofactor and Prosthetic Group Biosynthesis in Candidatus Amoebophilus asiaticus 5a2
Subsystem of KBase model GCF_000020565.1, a genome-scale metabolic model of Candidatus Amoebophilus asiaticus 5a2. It holds 5 reactions and 1 gene.
The model file names no subsystems; reactions are grouped by the subsystem or pathway that their identifiers have in BiGG, VMH, KEGG or MetaCyc, so a group may be only a fragment of its pathway.

1. thiazole phosphate synthesis
   ATP + L-Tyrosine + L-Cysteine + 1-deoxy-D-xylulose5-phosphate -> H2O + CO2 + PPi + AMP + L-Alanine + 2 H+ + 4-Methyl-5--2-phosphoethyl-thiazole + 4-Hydroxy-benzylalcohol  (cytosol)
   Genes: AASI_RS00090

2. S-adenosylmethione:2-demethylmenaquinone methyltransferase
   S-Adenosyl-L-methionine + 2-Demethylmenaquinone 8 -> S-Adenosyl-homocysteine + H+ + Menaquinone 8  (cytosol)

3. protoporphyrinogen oxidase (anaerobic), EC 1.3.3.4
   3 Fumarate + ProtoporphyrinogenIX -> 3 Succinate + Protoporphyrin  (cytosol)

4. 4-amino-2-methyl-5-phosphomethylpyrimidine synthetase
   H2O + NAD + AIR -> NADH + 2 Formate + 4 H+ + 4-Amino-5-phosphomethyl-2-methylpyrimidine  (cytosol)

5. 2C-methyl-D-erythritol 2,4 cyclodiphosphate dehydratase
   NADH + H+ + 2-C-methyl-D-erythritol2-4-cyclodiphosphate -> H2O + NAD + 1-Hydroxy-2-methyl-2-butenyl 4-diphosphate  (cytosol)